A KEGG organism pathway
Organism: Pseudomyrmex gracilis (graceful twig ant) (Eukaryotes > Animals > Insects > Hymenoptera)
The steps and any description are KEGG's general ones. This genome's genes are matched to them by orthology.

[Reaction sequence 1]
(1) Propanoyl-CoA <=> Propenoyl-CoA. Electron-transferring flavoprotein + Propanoyl-CoA <=> Reduced electron-transferring flavoprotein + Propenoyl-CoA (R04432, EC 1.3.8.1). Catalysed by butyryl-CoA dehydrogenase: Arc42 (109856861). Alternatively: Propanoyl-CoA + Oxygen <=> Propenoyl-CoA + Hydrogen peroxide (R12356, EC 1.3.3.6). Catalysed by acyl-CoA oxidase: 109856531, 109862757.
(2) Propenoyl-CoA <=> 3-Hydroxypropionyl-CoA. 3-Hydroxypropionyl-CoA <=> Propenoyl-CoA + H2O (R03045, EC 4.2.1.17). Catalysed by enoyl-CoA hydratase: Echs1 (109861597); enoyl-CoA hydratase / long-chain 3-hydroxyacyl-CoA dehydrogenase: Mtpalpha (109863893).
(3) 3-Hydroxypropionyl-CoA => 3-Hydroxypropanoate. 3-Hydroxypropanoate + CoA <=> 3-Hydroxypropionyl-CoA + H2O (R03158, EC 3.1.2.4). Catalysed by 3-hydroxyisobutyryl-CoA hydrolase: Hibch (109853261).
(4) 3-Hydroxypropanoate <=> 3-Oxopropanoate. 3-Hydroxypropanoate + NAD+ <=> 3-Oxopropanoate + NADH + H+ (R01608, EC 1.1.1.59). Catalysed by 3-hydroxyisobutyrate/3-hydroxypropionate dehydrogenase: 109856102.
(5) 3-Oxopropanoate => Acetyl-CoA. 3-Oxopropanoate + CoA + NAD+ <=> Acetyl-CoA + CO2 + NADH + H+ (R00705, EC 1.2.1.18, 1.2.1.27). Catalysed by malonate-semialdehyde dehydrogenase (acetylating) / methylmalonate-semialdehyde dehydrogenase: 109852535. Alternatively: 3-Oxopropanoate + CoA + NADP+ <=> Acetyl-CoA + CO2 + NADPH + H+ (R00706, EC 1.2.1.18). Catalysed by malonate-semialdehyde dehydrogenase (acetylating) / methylmalonate-semialdehyde dehydrogenase: 109852535.

[Further reactions]
- Propanoyl-CoA <=> Propionyladenylate. Propionyladenylate + CoA <=> AMP + Propanoyl-CoA (R00926, EC 6.2.1.1, 6.2.1.17). Catalysed by acetyl-CoA synthetase: AcCoAS (109862126); propionyl-CoA synthetase: 109855966.
- Propionyladenylate <=> Propanoate. ATP + Propanoate <=> Diphosphate + Propionyladenylate (R01354, EC 6.2.1.1, 6.2.1.17). Catalysed by acetyl-CoA synthetase: AcCoAS; propionyl-CoA synthetase: 109855966.
- Thiamin diphosphate + 2-Oxobutanoate => 2-(alpha-Hydroxypropyl)thiamine diphosphate. 2-Oxobutanoate + Thiamin diphosphate <=> 2-(alpha-Hydroxypropyl)thiamine diphosphate + CO2 (R10996, EC 1.2.4.4). Catalysed by 2-oxoisovalerate dehydrogenase E1 component subunit alpha: BckdhA (109857306); 2-oxoisovalerate dehydrogenase E1 component subunit beta: BckdhB (109858256).
- 2-(alpha-Hydroxypropyl)thiamine diphosphate + Enzyme N6-(lipoyl)lysine <=> Enzyme N6-(S-propyldihydrolipoyl)lysine + Thiamin diphosphate (R10997, EC 1.2.4.4). Catalysed by 2-oxoisovalerate dehydrogenase E1 component subunit alpha: BckdhA; 2-oxoisovalerate dehydrogenase E1 component subunit beta: BckdhB.
- Enzyme N6-(S-propyldihydrolipoyl)lysine => Enzyme N6-(dihydrolipoyl)lysine + Propanoyl-CoA. Propanoyl-CoA + Enzyme N6-(dihydrolipoyl)lysine <=> CoA + Enzyme N6-(S-propyldihydrolipoyl)lysine (R10998, EC 2.3.1.168). Catalysed by 2-oxoisovalerate dehydrogenase E2 component (dihydrolipoyl transacylase): Dbct (109855124).
- Enzyme N6-(dihydrolipoyl)lysine => Enzyme N6-(lipoyl)lysine. Enzyme N6-(dihydrolipoyl)lysine + NAD+ <=> Enzyme N6-(lipoyl)lysine + NADH + H+ (R07618, EC 1.8.1.4). Catalysed by dihydrolipoyl dehydrogenase: 109851652.
- beta-Alanine <=> 3-Oxopropanoate. beta-Alanine + 2-Oxoglutarate <=> 3-Oxopropanoate + L-Glutamate (R00908, EC 2.6.1.19). Catalysed by 4-aminobutyrate aminotransferase / (S)-3-amino-2-methylpropionate transaminase: Gabat (109854098).
- Acetyl-CoA => Malonyl-CoA. ATP + Acetyl-CoA + HCO3- <=> ADP + Orthophosphate + Malonyl-CoA (R00742, EC 6.4.1.2). Catalysed by acetyl-CoA carboxylase / biotin carboxylase 1: ACC (109858976).
- Malonyl-CoA => Acetyl-CoA. Malonyl-CoA <=> Acetyl-CoA + CO2 (R00233, EC 4.1.1.9). Catalysed by malonyl-CoA decarboxylase: 109858408.
- (S)-Methylmalonate semialdehyde => Propanoyl-CoA. (S)-Methylmalonate semialdehyde + CoA + NAD+ <=> Propanoyl-CoA + CO2 + NADH + H+ (R00935, EC 1.2.1.27). Catalysed by malonate-semialdehyde dehydrogenase (acetylating) / methylmalonate-semialdehyde dehydrogenase: 109852535.
- Succinate <=> Succinyl-CoA. GTP + Succinate + CoA <=> GDP + Orthophosphate + Succinyl-CoA (R00432, EC 6.2.1.4). Catalysed by succinyl-CoA synthetase alpha subunit: Scsalpha1 (109859230); succinyl-CoA synthetase beta subunit: ScsbetaG (109852623), 109858848, 109858862.
- 2-Hydroxybutanoic acid <=> 2-Oxobutanoate. 2-Hydroxybutanoic acid + NAD+ <=> 2-Oxobutanoate + NADH + H+ (R01000, EC 1.1.1.27). Catalysed by L-lactate dehydrogenase: 109858058, 109858059.

The pathway described above: Propanoate metabolism - Pseudomyrmex gracilis (graceful twig ant)
KEGG pathway pgc00640
Class: Metabolism > Carbohydrate metabolism

[Modules complete in this genome]
- Malonate semialdehyde pathway, propanoyl-CoA => acetyl-CoA (M00013)
